Organism: Setaria italica
Source: MapMan bin assignment (PLAZA 5.0)

Genes assigned to this bin (6):
Seita.2G436600, Seita.3G113300, Seita.9G418200, Seita.9G526200, Seita.9G526400, Seita.9G535600

MapMan bin: Redox homeostasis > thiol-based redox regulation > thioredoxin activities > atypical thioredoxin (ACHT)
Identifier: 10.4.3.5
Parent bin: Redox homeostasis > thiol-based redox regulation > thioredoxin activities
